RNA processing > RNA surveillance > exosome complex > associated co-factor activities > poly(A) RNA polymerase (TRF4)
Durio zibethinus, MapMan bin assignment (PLAZA 5.0)

Identifier: 16.4.1.2.5
Parent bin: RNA processing > RNA surveillance > exosome complex > associated co-factor activities

Genes assigned to this bin (1):
- Duzib213G0391
